AGORA2 Staphylococcus succinus SNUC 1280: Naphthalene degradation
Organism: Staphylococcus succinus SNUC 1280
4 reactions and 2 genes.

reaction | equation | compartment | EC | gene rule | PMID
HSNOOX: salicylate,NADH:oxygen oxidoreductase | 4-Hydroxymethylsalicylate + 2 H+ + NADH + O2 -> 4-Hydroxymethylcatechol + CO2 + H2O + NAD+ | cytosol | 1.14.13.1 | BU060_RS04050 | -
MCREAOOX: salicylate,NADH:oxygen oxidoreductase | 2 H+ + m-Cresotic acid + NADH + O2 -> 4-Methylcatechol + CO2 + H2O + NAD+ | cytosol | 1.14.13.1 | BU060_RS04050 | -
SNCOAT: Acetyl-CoA:acetoacetyl-CoA transferase, alpha subunit (EC 2.8.3.8) | Naphthyl-2-methyl-succinic acid + Succinyl-CoA <-> Naphthyl-2-methyl-succinyl-CoA + Succinate | cytosol | 2.8.3.- | BU060_RS02190 and unknown gene | -
SNOOX: salicylate,NADH:oxygen oxidoreductase | 3-Methylsalicylate + 2 H+ + NADH + O2 -> 3-Methylcatechol + CO2 + H2O + NAD+ | cytosol | 1.14.13.1 | BU060_RS04050 | -

Genes: BU060_RS04050, BU060_RS02190